Organism: Faucicola osloensis. Proteins placed by automatic annotation (unreviewed entries).

Sub-pathway: UDP from UMP (UMPK route)
Step 1 of 1: UMP kinase (EC 2.7.4.22). Genes: pyrH (NCTC10465_01344, A0A0X8K536)
  UMP + ATP = UDP + ADP [RHEA:24400]

Sub-pathway: CTP from UDP
Step 2 of 2: CTP synthase (glutamine hydrolyzing) (EC 6.3.4.2). Genes: pyrG (NCTC10465_01865, A0A378QBF4)
  UTP + L-glutamine + ATP + H2O = CTP + L-glutamate + ADP + phosphate + 2 H(+) [RHEA:26426]
  UTP + NH4(+) + ATP = CTP + ADP + phosphate + 2 H(+) [RHEA:16597]
  L-glutamine + H2O = L-glutamate + NH4(+) [RHEA:15889]

Pathway: CTP biosynthesis via de novo pathway (pyrimidine metabolism) in Faucicola osloensis.
